One subsystem of EMBL GEMs Xenorhabdus bovienii SS 2004, a genome-scale metabolic model of Xenorhabdus bovienii SS 2004: 6 reactions and 8 genes.
The model file names no subsystems; reactions are grouped by the subsystem or pathway that their identifiers have in BiGG, VMH, KEGG or MetaCyc, so a group may be only a fragment of its pathway.

- L-Glutamine + H2O → L-Glutamate + Ammonium in the periplasm. Glutaminase (EC 6.3.5.5), encoded by WP_012987392.1 or WP_012988876.1.
- ATP + L-Glutamate + Ammonium → ADP + L-Glutamine + H+ + Phosphate in the cytosol. Glutamine synthetase (EC 6.3.1.2), encoded by WP_012986826.1.
- L-Glutamine + H2O → L-Glutamate + Ammonium in the cytosol. Glutaminase (EC 6.3.5.5), encoded by WP_012987392.1 or WP_012988988.1 or WP_038199213.1.
- L-Glutamate + H2O + NAD+ → 2-Oxoglutarate + H+ + NADH + Ammonium in the cytosol. Glutamate dehydrogenase  NAD (EC 1.4.1.4), encoded by WP_012986712.1.
- L-Glutamate + H2O + NADP+ ⇌ 2-Oxoglutarate + H+ + NADPH + Ammonium in the cytosol. Glutamate dehydrogenase (NADP) (EC 1.4.1.4), encoded by WP_012986712.1.
- 2-Oxoglutarate + L-Glutamine + H+ + NADPH → 2 L-Glutamate + NADP+ in the cytosol. Glutamate synthase (NADPH) (EC 1.4.1.13), encoded by WP_012990154.1 and WP_012990155.1.

Genes: WP_012986826.1, WP_012986712.1, WP_012987392.1, WP_012988988.1, WP_038199213.1, WP_012988876.1, WP_012990154.1, WP_012990155.1

Subsystem: Glutamate metabolism